EMBL GEMs Nitrosomonas ureae Nm10: Methionine Metabolism
Organism: Nitrosomonas ureae Nm10
16 reactions and 15 genes.
The model file names no subsystems; reactions are grouped by the subsystem or pathway that their identifiers have in BiGG, VMH, KEGG or MetaCyc, so a group may be only a fragment of its pathway.

1. Cystathionine b-lyase, EC 4.4.1.8
   L-Cystathionine + H2O => L-Homocysteine + Ammonium + Pyruvate  (cytosol)
   Genes: WP_062559057.1

2. Adenosylhomocysteinase, EC 3.3.1.1
   S-Adenosyl-L-homocysteine + H2O <=> Adenosine + L-Homocysteine  (cytosol)
   Genes: WP_062559662.1

3. Methionine synthase, EC 2.1.1.13
   5-Methyltetrahydrofolate + L-Homocysteine => H+ + L-Methionine + 5,6,7,8-Tetrahydrofolate  (cytosol)
   Genes: WP_062558101.1 or WP_062559287.1

4. Methionine adenosyltransferase, EC 2.5.1.6
   ATP + H2O + L-Methionine => S-Adenosyl-L-methionine + Phosphate + Diphosphate  (cytosol)
   Genes: WP_062559661.1

5. Cytosine 5 methyltransferase, EC 2.1.1.37
   S-Adenosyl-L-methionine + Cytosine <=> S-Adenosyl-L-homocysteine + H+ + 5-Methylcytosine  (cytosol)

6. S-adenosylhomocysteine nucleosidase, EC 3.2.2.9
   S-Adenosyl-L-homocysteine + H2O => Adenine + S-Ribosyl-L-homocysteine  (cytosol)
   Genes: WP_062557810.1

7. S-ribosylhomocysteine cleavage enzyme, EC 4.4.1.21
   S-Ribosyl-L-homocysteine => 4,5-dihydroxy-2,3-pentanedione + L-Homocysteine  (cytosol)

8. 4,5-dihydroxy-2,3-pentanedione cyclization (spontaneous)
   4,5-dihydroxy-2,3-pentanedione => (2R,4S)-2-methyl-2,4-dihydroxydihydrofuran-3-one  (cytosol)
   Genes: none (spontaneous)

9. (2R,4S)-2-methyl-2,3,3,4-tetrahydroxytetrahydrofuran synthesis (spontaneous)
   H2O + (2R,4S)-2-methyl-2,4-dihydroxydihydrofuran-3-one => (2R,4S)-2-methyl-2,3,3,4-tetrahydroxytetrahydrofuran  (cytosol)
   Genes: none (spontaneous)

10. METS, EC 2.1.1.13
   5-Methyltetrahydrofolate + L-Homocysteine => L-Methionine + 5,6,7,8-Tetrahydrofolate  (cytosol)
   Genes: WP_062558101.1 or WP_062559287.1

11. Methionine oxidation (spontaneous)
   Hydrogen peroxide + L-Methionine => H2O + L-Methionine Sulfoxide  (cytosol)
   Genes: none (spontaneous)

12. L-methionine-S-oxide reductase, EC 1.8.4.14
   L-Methionine Sulfoxide + Reduced thioredoxin => H2O + L-Methionine + Oxidized thioredoxin  (cytosol)
   Genes: WP_062557709.1 or WP_062559819.1

13. Methionine oxidation 2 (spontaneous)
   Hydrogen peroxide + L-Methionine => H2O + L-methionine-R-sulfoxide  (cytosol)
   Genes: none (spontaneous)

14. L-methionine-R-sulfoxide reductase, EC 1.8.4.14
   L-methionine-R-sulfoxide + Reduced thioredoxin => H2O + L-Methionine + Oxidized thioredoxin  (cytosol)
   Genes: WP_062557709.1 or WP_062559675.1 or (WP_062557714.1 and WP_062559465.1)

15. Homoserine O trans acetylase, EC 2.3.1.31
   Acetyl-CoA + L-Homoserine <=> Coenzyme A + O Acetyl L homoserine  (cytosol)
   Genes: WP_062558156.1 or (WP_062557866.1 and WP_082632986.1)

16. O acetylhomoserine  thiol  lyase, EC 2.5.1.49
   Hydrogen sulfide + O Acetyl L homoserine => Acetate + H+ + L-Homocysteine  (cytosol)
   Genes: WP_062558907.1